AGORA2 Barnesiella intestinihominis ERR1204051: Galactose metabolism
Organism: Barnesiella intestinihominis ERR1204051
6 reactions and 9 genes.

reaction | equation | compartment | EC | gene rule | PMID
b-galactosidase | H2O + Lactose → D-Galactose + D-glucose | cytosol | 3.2.1.23 | ERR1204051.contigs.RAST.CDS.101 or ERR1204051.contigs.RAST.CDS.1606 or ERR1204051.contigs.RAST.CDS.414 or ERR1204051.contigs.RAST.CDS.209 or ERR1204051.contigs.RAST.CDS.1981 or ERR1204051.contigs.RAST.CDS.2824 or ERR1204051.contigs.RAST.CDS.427 | -
Galactokinase | ATP + D-Galactose → ADP + D-galactopyranose 1-phosphate + H+ | cytosol | 2.7.1.6 | ERR1204051.contigs.RAST.CDS.2702 | -
UDPglucose-Hexose-1-Phosphate Uridylyltransferase | D-galactopyranose 1-phosphate + UDPglucose ⇌ D-Glucose 1-phosphate + UDP-D-galactose(2-) | cytosol | 2.7.7.12 | - | -
UTP-Glucose-1-Phosphate Uridylyltransferase | D-Glucose 1-phosphate + H+ + UTP ⇌ Diphosphate + UDPglucose | cytosol | 2.7.7.9 | - | -
UDPglucose 4-Epimerase | UDPglucose ⇌ UDP-D-galactose(2-) | cytosol | 5.1.3.2 | ERR1204051.contigs.RAST.CDS.1490 | -
Tagatose-bisphosphate aldolase | D-Tagatose 1,6-biphosphate ⇌ Dihydroxyacetone phosphate + Glyceraldehyde 3-phosphate | cytosol | 4.1.2.40 | - | -